Autophagy - other - Aedes aegypti (yellow fever mosquito)
KEGG pathway aag04136
Organism: Aedes aegypti (yellow fever mosquito) (Eukaryotes > Animals > Insects > Diptera)
Derived from the reference map by orthology, which does not show that the pathway is active here.
Class: Cellular Processes > Transport and catabolism

Interactions and regulation (reference wiring, genes placed by orthology):
  Key: -> activation, -| inhibition, => induced expression, =| repressed expression, --- binding, -+- dissociation, ..> indirect effect, -/- lost interaction, ... state change.
  raptor/5568448 [RAPTOR] --- Tor
  Tor --- Lst8
  the complex of raptor/5568448 [RAPTOR] + Tor + Lst8 -| the complex of Atg1 + 5579871 [ATG13] (phosphorylation)
  the complex of raptor/5568448 [RAPTOR] + Tor + Lst8 -> Tap42
  Tap42 -> mts
  mts -| the complex of Atg1 + 5579871 [ATG13] (dephosphorylation)
  Atg1 -> 5579871 [ATG13]
  Pi3K59F -> 1-Phosphatidyl-D-myo-inositol (phosphorylation)
  Atg10 -> Atg12
  Atg5 --- Atg12
  Atg16 --- the complex of Atg12 + Atg5
  the complex of Atg16 + Atg12 + Atg5 -> Atg8a (indirect effect)
  the complex of Atg16 + Atg12 + Atg5 -> Atg3
  Atg3 -> Atg8a
  Atg4a/Atg4b/110677029 [ATG4] -> Atg8a
  Atg4a/Atg4b/110677029 [ATG4] -| the complex of Atg8a + Phosphatidylethanolamine
  Atg7 -> Atg12; Atg8a

Genes:
  5568448: target of rapamycin complex 1 subunit mip1 [K07204]
  raptor (5569506): regulatory-associated protein of mTOR [K07204]
  Tor (5565894): target of rapamycin [K07203; EC 2.7.11.1]
  Lst8 (5566776): protein LST8 homolog [K08266]
  Atg1 (5579092): serine/threonine-protein kinase ULK2 isoform X1 [K08269; EC 2.7.11.1]
  5579871: autophagy-related protein 13 homolog isoform X2 [K08331]
  Tap42 (5563857): immunoglobulin-binding protein 1 [K17606]
  mts (5580325): serine/threonine-protein phosphatase PP2A [K04382; EC 3.1.3.16]
  Atg9 (5571463): autophagy-related protein 9A isoform X1 [K17907]
  5578996: autophagy-related protein 2 homolog A [K17906]
  5577184: WD repeat domain phosphoinositide-interacting protein 2 isoform X1 [K17908]
  Atg18a (5579058): WD repeat domain phosphoinositide-interacting protein 2 isoform X1 [K17908]
  Atg6 (5573315): beclin-1-like protein [K08334]
  Pi3K59F (23687538): phosphatidylinositol 3-kinase catalytic subunit type 3 [K00914; EC 2.7.1.137]
  Vps15 (5576461): phosphoinositide 3-kinase regulatory subunit 4 [K08333; EC 2.7.11.1]
  Atg12 (5571451): autophagy protein 12-like [K08336]
  Atg5 (5574184): autophagy protein 5 [K08339]
  Atg16 (5569385): autophagy-related protein 16-1 isoform X1 [K17890]
  Atg7 (5572482): ubiquitin-like modifier-activating enzyme ATG7 [K08337]
  Atg10 (5573032): ubiquitin-like-conjugating enzyme ATG10 [K17888]
  Atg3 (5567463): ubiquitin-like-conjugating enzyme ATG3 [K08343]
  Atg8a (5568843): gamma-aminobutyric acid receptor-associated protein [K08341]
  110677029: cysteine protease ATG4A-like [K08342; EC 3.4.22.-]
  Atg4a (5568937): cysteine protease ATG4B [K08342; EC 3.4.22.-]
  Atg4b (5573468): cysteine protease ATG4D isoform X1 [K08342; EC 3.4.22.-]
